# Apoptosis - Anolis carolinensis (green anole)
KEGG pathway acs04210
Organism: Anolis carolinensis (green anole) (Eukaryotes > Animals > Reptiles > Squamata)
Projected from a reference pathway through KEGG orthologs, so not all of it need apply to this organism.
Class: Cellular Processes > Cell growth and death

Apoptosis is a genetically programmed process for the elimination of damaged or redundant cells by activation of caspases (aspartate-specific cysteine proteases). The onset of apoptosis is controlled by numerous interrelating processes. The 'extrinsic' pathway involves stimulation of members of the tumor necrosis factor (TNF) receptor subfamily, such as TNFRI, CD95/Fas or TRAILR (death receptors), located at the cell surface, by their specific ligands, such as TNF-alpha, FasL or TRAIL, respectively. The 'intrinsic' pathway is activated mainly by non-receptor stimuli, such as DNA damage, ER stress, metabolic stress, UV radiation or growth-factor deprivation. The central event in the 'intrinsic' pathway is the mitochondrial outer membrane permeabilization (MOMP), which leads to the release of cytochrome c. These two pathways converge at the level of effector caspases, such as caspase-3 and caspase-7. The third major pathway is initiated by the constituents of cytotoxic granules (e.g. Perforin and Granzyme B) that are released by CTLs (cytotoxic T-cells) and NK (natural killer) cells. Granzyme B, similarly to the caspases, cleaves its substrates after aspartic acid residues, suggesting that this protease has the ability to activate members of the caspase family directly. It is the balance between the pro-apoptotic and anti-apoptotic signals that eventually determines whether cells will undergo apoptosis, survive or proliferate. TNF family of ligands activates anti-apoptotic or cell-survival signals as well as apoptotic signals. NGF and Interleukin-3 promotes the survival, proliferation and differentiation of neurons or hematopoietic cells, respectively. Withdrawal of these growth factors leads to cell death, as described above.

Interactions and regulation (reference wiring, genes placed by orthology)
* Key: -> activation, -| inhibition, => induced expression, =| repressed expression, --- binding, -+- dissociation, ..> indirect effect, -/- lost interaction, ... state change.
* tnfsf10 -> tnfrsf10b/100559769 [TNFRSF10A_B]
* tnfrsf10b/100559769 [TNFRSF10A_B] -> fadd
* fadd -> casp10
* casp10 -> bid
* faslg -> fas
* fas -> fadd
* cflar -| casp10
* the complex of traf2/100566904 [TRAF2] + ern2/ern1 -> map3k5
* map3k5 -> mapk10/mapk8/mapk9 (phosphorylation)
* mapk10/mapk8/mapk9 -| bcl2l1; bcl2 (phosphorylation)
* mapk10/mapk8/mapk9 -> bid
* mapk10/mapk8/mapk9 -> jun; fos (phosphorylation)
* bcl2 -| bax/100561911 [BAX]; bak1
* bcl2l1 -| bax/100561911 [BAX]; bak1
* fos => tp53; fas; faslg
* jun => tp53; fas; faslg
* eif2ak3 phosphorylates eif2s1
* eif2s1 -> atf4
* atf4 => ddit3
* ddit3 -| bcl2l1; bcl2 (indirect effect)
* Calcium cation -> capn1 group (capn1, capn2, 100551715 [CAPN1], 100567116 [CAPN1])
* 100561101 [TNF]/103278072 [TNF] -> 100556341 [TNFRSF1A]
* 100556341 [TNFRSF1A] -> the complex of fadd + tradd; the complex of traf2/100566904 [TRAF2] + ripk1 + tradd
* the complex of fadd + tradd -> casp10
* traf2/100566904 [TRAF2] -> dab2ip; map3k14
* dab2ip -> map3k5
* map3k14 -> chuk/ikbkb/ikbkg (phosphorylation)
* chuk/ikbkb/ikbkg phosphorylates nfkbia
* nfkbia -+- rela
* rela => ptpn13; cflar; birc2 group (birc2, xiap, birc5, 100561388 [BIRC5]); gadd45a/gadd45g; traf1/traf2/100566904 [TRAF2]; bcl2l1
* the complex of casp2 + pidd1 -> bid
* ctsb group (ctsb, ctsc, ctsd, ctsf, ctsh, ctsk, ctsl, ctso, ctss, 100563621 [CTSD], 100563896 [CTSL], 100559158 [CTSZ], 100559357 [CTSZ], 100559555 [CTSZ], 100559751 [CTSZ], 100564288 [CTSZ], 103281402 [CTSZ]) -| bcl2l1; bcl2; birc2 group
* ctsb group -> bid
* birc2 group -| casp9; casp3; casp7
* casp7 -| parp1 group (parp1, parp2, parp3, parp4); actb group (actb, actg1, 100567488 [ACTB_G1], 100568076 [ACTB_G1])
* casp3 -| sptan1; parp1 group; dffa; actb group
* casp9 -| parp1 group
* casp9 -> casp6; casp3; casp7
* casp6 -| lmna/lmnb1; actb group
* diablo -| birc2 group
* 100561730 [SEPT4] -| birc2 group
* htra2 -| birc2 group
* atm -> tp53 (phosphorylation)
* tp53 => bak1; bax/100561911 [BAX]; pidd1; bid; apaf1; fas; tnfrsf10b/100559769 [TNFRSF10A_B]; pmaip1
* pmaip1 -| bcl2; bcl2l1
* 100559887 [CYC]/100560655 [CYC] -> casp9
* 100559887 [CYC]/100560655 [CYC] --- apaf1
* apaf1 -> casp9
* ngf -> ntrk1
* ntrk1 -> pik3ca group (pik3ca, pik3cb, pik3cd, pik3r3, pik3r2, pik3r1, 100567364 [PIK3CA_B_D]); hras group (hras, kras, nras, 100559807 [KRAS]) (indirect effect)
* hras group -> raf1
* raf1 -> map2k1/map2k2 (phosphorylation)
* map2k1/map2k2 -> mapk1/mapk3 (phosphorylation)
* mapk1/mapk3 => bcl2 (indirect effect)
* pik3ca group -> Phosphatidylinositol-3,4,5-trisphosphate
* Phosphatidylinositol-3,4,5-trisphosphate -> pdpk1
* pdpk1 -> akt3/akt2/akt1 (phosphorylation)
* akt3/akt2/akt1 -> chuk/ikbkb/ikbkg (phosphorylation)
* csf2rb -> hras group
* csf2rb -> pik3ca group (indirect effect)

Genes
* actb (100337533): actin beta [K05692]
* map3k5 (100551616): mitogen-activated protein kinase kinase kinase 5 [K04426; EC 2.7.11.25]
* eif2ak3 (100551680): eukaryotic translation initiation factor 2 alpha kinase 3 [K08860; EC 2.7.11.1]
* fas (100551688): Fas cell surface death receptor [K04390]
* ikbkb (100551699): inhibitor of nuclear factor kappa B kinase subunit beta [K07209; EC 2.7.11.10]
* 100551715: calpain-1 catalytic subunit [K01367; EC 3.4.22.52]
* lmnb1 (100552506): lamin B1 [K07611]
* parp3 (100552908): poly(ADP-ribose) polymerase family member 3 [K10798; EC 2.4.2.-]
* lmna (100553155): lamin A/C [K12641]
* traf1 (100553353): TNF receptor-associated factor 1 [K03172]
* ngf (100553574): nerve growth factor [K02582]
* akt3 (100553927): AKT serine/threonine kinase 3 [K04456; EC 2.7.11.1]
* birc2 (100554030): baculoviral IAP repeat containing 2 [K16060]
* gadd45a (100554443): growth arrest and DNA damage inducible alpha [K04402]
* pik3r3 (100554618): phosphoinositide-3-kinase regulatory subunit 3 [K02649]
* tuba8 (100554621): tubulin alpha-8 chain [K07374]
* nfkbia (100554664): NFKB inhibitor alpha [K04734]
* faslg (100554702): Fas ligand [K04389]
* eif2s1 (100554765): eukaryotic translation initiation factor 2 subunit alpha [K03237]
* dffb (100554975): DNA fragmentation factor subunit beta [K02311; EC 3.-.-.-]
* 100555021: perforin 1 [K07818]
* pik3r2 (100555182): phosphoinositide-3-kinase regulatory subunit 2 [K02649]
* akt2 (100555477): AKT serine/threonine kinase 2 [K04456; EC 2.7.11.1]
* mapk1 (100555877): mitogen-activated protein kinase 1 [K04371; EC 2.7.11.24]
* rela (100556163): RELA proto-oncogene, NF-kB subunit [K04735]
* ripk1 (100556206): receptor interacting serine/threonine kinase 1 [K02861; EC 2.7.11.1]
* akt1 (100556289): AKT serine/threonine kinase 1 [K04456; EC 2.7.11.1]
* apaf1 (100556318): apoptotic peptidase activating factor 1 [K02084]
* 100556341: tumor necrosis factor receptor superfamily member 1A [K03158]
* atm (100556408): serine-protein kinase ATM [K04728; EC 2.7.11.1]
* fos (100556427): Fos proto-oncogene, AP-1 transcription factor subunit [K04379]
* ntrk1 (100556611): neurotrophic receptor tyrosine kinase 1 [K03176; EC 2.7.10.1]
* mcl1 (100556744): BCL2 family apoptosis regulator [K02539]
* tradd (100556836): TNFRSF1A associated via death domain [K03171]
* pik3r1 (100556883): phosphoinositide-3-kinase regulatory subunit 1 [K02649]
* raf1 (100557613): Raf-1 proto-oncogene, serine/threonine kinase [K04366; EC 2.7.11.1]
* xiap (100557644): X-linked inhibitor of apoptosis [K04725; EC 2.3.2.27]
* mapk10 (100558211): mitogen-activated protein kinase 10 [K04440; EC 2.7.11.24]
* ern2 (100558581): endoplasmic reticulum to nucleus signaling 2 [K08852; EC 2.7.11.1, 3.1.26.-]
* map2k1 (100558982): dual specificity mitogen-activated protein kinase kinase 1-like [K04368; EC 2.7.12.2]
* 100559158: cathepsin Z [K08568; EC 3.4.18.1]
* 100559357: cathepsin Z [K08568; EC 3.4.18.1]
* 100559555: cathepsin Z [K08568; EC 3.4.18.1]
* 100559751: cathepsin Z [K08568; EC 3.4.18.1]
* 100559769: tumor necrosis factor receptor superfamily member 10A/B [K04722]
* 100559807: GTPase HRas [K07827]
* 100559887: cytochrome c [K08738]
* pdpk1 (100559955): 3-phosphoinositide dependent protein kinase 1 [K06276; EC 2.7.11.1]
* capn1 (100560015): calpain 1 [K01367; EC 3.4.22.52]
* atm (100560063): ATM serine/threonine kinase [K04728; EC 2.7.11.1]
* casp9 (100560103): caspase 9 [K04399; EC 3.4.22.62]
* map3k14 (100560190): mitogen-activated protein kinase kinase kinase 14 [K04466; EC 2.7.11.25]
* tubal3 (100560604): tubulin alpha like 3 [K07374]
* 100560655: cytochrome c [K08738]
* ctss (100560943): cathepsin S [K01368; EC 3.4.22.27]
* 100561101: tumor necrosis factor [K03156]
* traf2 (100561141): TNF receptor associated factor 2 [K03173; EC 2.3.2.27]
* 100561212: tubulin alpha-4A chain [K07374]
* 100561388: baculoviral IAP repeat-containing protein 5.1 [K08731]
* 100561542: tubulin alpha-4A chain [K07374]
* dffa (100561594): DNA fragmentation factor subunit alpha [K02310]
* ctsh (100561600): cathepsin H [K01366; EC 3.4.22.16]
* ctsk (100561728): cathepsin K [K01371; EC 3.4.22.38]
* 100561730: septin-4 [K16943]
* capn2 (100561808): calpain 2 [K03853; EC 3.4.22.53]
* mapk8 (100561907): mitogen-activated protein kinase 8 [K04440; EC 2.7.11.24]
* 100561911: apoptosis regulator BAX [K02159]
* bcl2l1 (100561922): BCL2 like 1 [K04570]
* ctsl (100561941): cathepsin L [K01365; EC 3.4.22.15]
* 100562036: tubulin alpha-1C chain [K07374]
* tuba1c (100562152): tubulin alpha-8 chain [K07374]
* 100562235: tubulin alpha-1A chain [K07374]
* pik3ca (100562345): phosphatidylinositol-4,5-bisphosphate 3-kinase catalytic subunit alpha [K00922; EC 2.7.1.153]
* aifm1 (100562576): apoptosis inducing factor mitochondria associated 1 [K04727; EC 1.-.-.-]
* ctso (100562623): cathepsin O [K01374; EC 3.4.22.42]
* bax (100562834): apoptosis regulator BAX [K02159]
* 100563259: tubulin alpha-1D chain [K07374]
* parp4 (100563335): poly(ADP-ribose) polymerase family member 4 [K10798; EC 2.4.2.-]
* kras (100563575): KRAS proto-oncogene, GTPase [K07827]
* 100563621: cathepsin D [K01379; EC 3.4.23.5]
* casp7 (100563813): caspase 7 [K04397; EC 3.4.22.60]
* ctsb (100563878): cathepsin B [K01363; EC 3.4.22.1]
* 100563896: cathepsin L1 [K01365; EC 3.4.22.15]
* casp3 (100563931): caspase 3 [K02187; EC 3.4.22.56]
* bid (100563997): BH3 interacting domain death agonist [K04726]
* casp6 (100564002): caspase 6 [K04396; EC 3.4.22.59]
* casp10 (100564281): caspase 10 [K04400; EC 3.4.22.63]
* 100564288: cathepsin Z [K08568; EC 3.4.18.1]
* pidd1 (100564298): p53-induced death domain protein 1 [K10130]
* actg1 (100564373): actin gamma 1 [K05692]
* 100564389: tubulin alpha-4 chain [K07374]
* itpr3 (100564450): inositol 1,4,5-trisphosphate receptor type 3 [K04960]
* cflar (100564476): CASP8 and FADD like apoptosis regulator [K04724]
* bak1 (100564650): BCL2 antagonist/killer 1 [K14021]
* bcl2 (100564886): apoptosis regulator Bcl-2 [K02161]
* sptan1 (100565020): spectrin alpha, non-erythrocytic (fodrin) [K06114]
* ctsc (100565042): cathepsin C [K01275; EC 3.4.14.1]
* htra2 (100565079): HtrA serine peptidase 2 [K08669; EC 3.4.21.108]
* nras (100565176): neuroblastoma RAS viral oncogene homolog [K07828]
* atf4 (100565177): activating transcription factor 4 [K04374]
* hras (100565678): HRas proto-oncogene, GTPase [K02833]
* mapk9 (100565814): mitogen-activated protein kinase 9 [K04440; EC 2.7.11.24]
* chuk (100565922): conserved helix-loop-helix ubiquitous kinase [K04467; EC 2.7.11.10]
* birc5 (100566215): baculoviral IAP repeat containing 5 [K08731]
* dab2ip (100566271): DAB2 interacting protein [K19901]
* parp2 (100566501): poly(ADP-ribose) polymerase 2 [K10798, K28005; EC 2.4.2.-, 2.4.2.30]
* tnfsf10 (100566541): tumor necrosis factor superfamily member 10 [K04721]
* diablo (100566579): diablo IAP-binding mitochondrial protein [K10522]
* mapk3 (100566699): mitogen-activated protein kinase 3 [K04371; EC 2.7.11.24]
* ptpn13 (100566747): protein tyrosine phosphatase, non-receptor type 13 [K02374]
* ern1 (100566768): endoplasmic reticulum to nucleus signaling 1 [K08852; EC 2.7.11.1, 3.1.26.-]
* 100566904: TNF receptor-associated factor 2 [K03173; EC 2.3.2.27]
* 100567116: calpain-1 catalytic subunit [K01367; EC 3.4.22.52]
* ikbkg (100567119): inhibitor of nuclear factor kappa B kinase subunit gamma [K07210]
* map2k2 (100567176): mitogen-activated protein kinase kinase 2 [K04369; EC 2.7.12.2]
* ctsd (100567238): cathepsin D [K01379; EC 3.4.23.5]
* pik3cb (100567254): phosphatidylinositol-4,5-bisphosphate 3-kinase catalytic subunit beta [K00922; EC 2.7.1.153]
* 100567364: phosphatidylinositol 4,5-bisphosphate 3-kinase catalytic subunit alpha isoform [K00922; EC 2.7.1.153]
* parp1 (100567376): poly(ADP-ribose) polymerase 1 [K24070; EC 2.4.2.30]
* ddit3 (100567470): DNA damage inducible transcript 3 [K04452]
* 100567488: actin, cytoplasmic type 5 [K05692]
* jun (100567718): Jun proto-oncogene, AP-1 transcription factor subunit [K04448]
* casp2 (100567806): caspase 2 [K02186; EC 3.4.22.55]
* gadd45g (100567812): growth arrest and DNA damage inducible gamma [K04402]
* 100567848: tubulin alpha-3 chain [K07374]
* itpr2 (100567982): inositol 1,4,5-trisphosphate receptor type 2 [K04959]
* itpr1 (100568038): inositol 1,4,5-trisphosphate receptor type 1 [K04958]
* 100568076: actin, clone 302 [K05692]
* pik3cd (100568252): phosphatidylinositol-4,5-bisphosphate 3-kinase catalytic subunit delta [K00922; EC 2.7.1.153]
* 103278072: tumor necrosis factor [K03156]
* csf2rb (103278847): colony stimulating factor 2 receptor beta common subunit [K04738]
* 103279556: perforin 1 [K07818]
* fadd (103279978): Fas associated via death domain [K02373]
* pmaip1 (103280258): phorbol-12-myristate-13-acetate-induced protein 1 [K10131]
* tnfrsf10b (103281217): TNF receptor superfamily member 10b [K04722]
* 103281402: uncharacterized LOC103281402 [K08568; EC 3.4.18.1]
* tp53 (103282543): cellular tumor antigen p53 [K04451]
* ctsf (103283025): cathepsin F-like [K01373; EC 3.4.22.41]

Compounds on the reference map, across all species
Hydrogen peroxide; Calcium cation; Sphingosine; Phosphatidylinositol-3,4,5-trisphosphate

Related pathways
* MAPK signaling pathway; Calcium signaling pathway; p53 signaling pathway; Protein processing in endoplasmic reticulum
